A KEGG organism pathway
Organism: Boleophthalmus pectinirostris (great blue-spotted mudskipper) (Eukaryotes > Animals > Fishes > other Teleostei)
Projected from a reference pathway through KEGG orthologs, so not all of it need apply to this organism.

Genes
- zgc:153031 (110165910): dihydrofolate reductase-like [K00287; EC 1.5.1.3]
- 110168481: dihydrofolate reductase-like [K00287; EC 1.5.1.3]
- mthfd1b (110155272): C-1-tetrahydrofolate synthase, cytoplasmic-like [K00288; EC 1.5.1.5, 3.5.4.9, 6.3.4.3]
- 110156680: betaine--homocysteine S-methyltransferase 1-like [K00544; EC 2.1.1.5]
- 110156723: betaine--homocysteine S-methyltransferase 1-like [K00544; EC 2.1.1.5]
- 110157444: betaine--homocysteine S-methyltransferase 1-like [K00544; EC 2.1.1.5]
- 110172084: betaine--homocysteine S-methyltransferase 1-like [K00544; EC 2.1.1.5]
- 110172085: betaine--homocysteine S-methyltransferase 1 [K00544; EC 2.1.1.5]
- zgc:172121 (110154901): uncharacterized protein LOC110154901 [K00547; EC 2.1.1.10]
- mtr (110154174): methionine synthase [K00548; EC 2.1.1.13]
- tyms (110170099): thymidylate synthase isoform X1 [K00560; EC 2.1.1.45]
- shmt2 (110154545): serine hydroxymethyltransferase, mitochondrial [K00600; EC 2.1.2.1]
- shmt1 (110162338): serine hydroxymethyltransferase, cytosolic [K00600; EC 2.1.2.1]
- fpgs (110161671): folylpolyglutamate synthase, mitochondrial isoform X1 [K01930; EC 6.3.2.17]
- mthfs (110162552): 5-formyltetrahydrofolate cyclo-ligase [K01934; EC 6.3.3.2]
- 110157756: multidrug resistance-associated protein 1-like [K05665; EC 7.6.2.3]
- 110167791: multidrug resistance-associated protein 1-like [K05665; EC 7.6.2.3]
- abcc6a (110175760): multidrug resistance-associated protein 1-like [K05665; EC 7.6.2.3]
- abcc2 (110157252): canalicular multispecific organic anion transporter 1 [K05666]
- abcc3 (110155163): canalicular multispecific organic anion transporter 2 isoform X1 [K05667]
- wu:fb13g09 (110158848): multidrug resistance-associated protein 5 [K05668]
- 110153279: multidrug resistance-associated protein 4-like [K05673]
- 110153280: multidrug resistance-associated protein 4-like [K05673]
- 110173170: multidrug resistance-associated protein 4-like [K05673]
- 110153395: ATP-binding cassette sub-family G member 2-like [K05681]
- abcg2d (110153841): ATP-binding cassette sub-family G member 2-like [K05681]
- abcg2b (110158260): ATP-binding cassette sub-family G member 2-like [K05681]
- slc22a6l (110158579): MFS transporter, OCT family, solute carrier family 22 (organic anion transporter), member 6 [K08203]
- oatx (110162745): solute carrier family 22 member 6-like [K08203]
- folr (110174406): folate receptor [K13649]
- 110159834: solute carrier organic anion transporter family, member 2B [K14352]
- slc19a1 (110153246): solute carrier family 19 (folate transporter), member 1 [K14609]
- slc46a1 (110154124): MFS transporter, PCFT/HCP family, solute carrier family 46 (folate transporter), member 1 [K14613]
- mthfr (110165619): methylenetetrahydrofolate reductase [K25004; EC 1.5.1.53]

This pathway is Folate transport and metabolism - Boleophthalmus pectinirostris (great blue-spotted mudskipper).
KEGG pathway bpec04981
Class: Organismal Systems > Digestive system
